L-methionine biosynthesis via salvage pathway in Simplicispira suum

Class: Amino-acid biosynthesis. Proteins placed by automatic annotation (unreviewed entries).

Other members. Genes: C6571_08905 (A0A2S0MZT9)
